Organism: Brachypodium distachyon
Source: MapMan bin assignment (PLAZA 5.0)

Genes assigned to this bin (1):
- LOC100829643 (cysteine desulfurase 1, chloroplastic)

MapMan bin: Coenzyme metabolism > iron-sulfur cluster assembly machinery > plastidial SUF system > assembly phase > SUF-SE sulfur transfer complex > cysteine desulfurase component NFS2
Identifier: 7.11.1.1.2.1
Parent bin: Coenzyme metabolism > iron-sulfur cluster assembly machinery > plastidial SUF system > assembly phase > SUF-SE sulfur transfer complex
